Glycerol fermentation in Sordaria macrospora k-hell

Class: Polyol metabolism. Proteins placed by automatic annotation (unreviewed entries).

Sub-pathway: glycerone phosphate from glycerol (oxidative route)
Step 2 of 2: glycerone kinase (EC 2.7.1.29); triokinase (EC 2.7.1.28). Genes: SMAC_02626 (F7VX06), SMAC_07350 (F7W8J6)
  dihydroxyacetone + ATP = dihydroxyacetone phosphate + ADP + H(+) [RHEA:15773]
  D-glyceraldehyde + ATP = D-glyceraldehyde 3-phosphate + ADP + H(+) [RHEA:13941]
